# Amino acid metabolism > biosynthesis > aspartate family > aspartate-derived amino acids > isoleucine > methionine gamma-lyase

Organism: Durio zibethinus
Source: MapMan bin assignment (PLAZA 5.0)

Genes assigned to this bin (4):
Duzib068G1057 Duzib084G0098 Duzib084G0863 Duzib205G1585

Identifier: 4.1.2.2.8.2
Parent bin: Amino acid metabolism > biosynthesis > aspartate family > aspartate-derived amino acids > isoleucine
